# RNA biosynthesis > RNA polymerase II-dependent transcription > transcription initiation > TFIIh basal transcription factor complex > core module > component RAD3/XPD

Organism: Punica granatum
Source: MapMan bin assignment (PLAZA 5.0)

Genes assigned to this bin (2):
- PGR044G0498
- PGR044G0219

Identifier: 15.3.3.5.1.1
Parent bin: RNA biosynthesis > RNA polymerase II-dependent transcription > transcription initiation > TFIIh basal transcription factor complex > core module
